Pathway: Lysosome - Streptomyces griseoviridis
KEGG pathway sgd04142
Organism: Streptomyces griseoviridis (Prokaryotes > Bacteria > Actinomycetota > Streptomyces)
Derived from the reference map by orthology, which does not show that the pathway is active here.
Class: Cellular Processes > Transport and catabolism

Lysosomes are membrane-delimited organelles in animal cells serving as the cell's main digestive compartment to which all sorts of macromolecules are delivered for degradation. They contain more than 40 hydrolases in an acidic environment (pH of about 5). After synthesis in the ER, lysosomal enzymes are decorated with mannose-6-phosphate residues, which are recognized by mannose-6-phosphate receptors in the trans-Golgi network. They are packaged into clathrin-coated vesicles and are transported to late endosomes. Substances for digestion are acquired by the lysosomes via a series of processes including endocytosis, phagocytosis, and autophagy.

Genes
ELQ87_38310: DUF1211 domain-containing protein [K24915]
ELQ87_11945: glucosylceramidase [K01201; EC 3.2.1.45]
ELQ87_34385: alpha-L-fucosidase [K01206; EC 3.2.1.51]
ELQ87_15090: beta-N-acetylglucosaminidase [K12373; EC 3.2.1.52]
ELQ87_23810: beta-N-acetylhexosaminidase [K12373; EC 3.2.1.52]
ELQ87_24635: beta-N-acetylhexosaminidase [K12373; EC 3.2.1.52]
ELQ87_09085: glycoside hydrolase family 2 protein [K01192; EC 3.2.1.25]
ELQ87_26735: exo-alpha-sialidase [K01186; EC 3.2.1.18]
